Nucleotide excision repair - Chondromyces crocatus
KEGG pathway ccro03420
Organism: Chondromyces crocatus (Prokaryotes > Bacteria > Myxococcota > Chondromyces)
Derived from the reference map by orthology, which does not show that the pathway is active here.
Class: Genetic Information Processing > Replication and repair

[Genes]
* mfd (CMC5_036460): transcription-repair coupling factor [K03723; EC 5.6.2.4]
* uvrA (CMC5_061280): excinuclease ABC subunit A [K03701]
* uvrA (CMC5_050280): excinuclease ABC subunit A [K03701]
* uvrA (CMC5_000880): excinuclease ABC subunit A [K03701]
* uvrB (CMC5_078420): excinuclease ABC subunit B [K03702]
* uvrC (CMC5_012300): excinuclease ABC subunit C [K03703]
* CMC5_027400: nuclease [K03703]
* CMC5_014770: DNA helicase [K03657; EC 5.6.2.4]
* pcrA (CMC5_019540): ATP-dependent DNA helicase PcrA [K03657; EC 5.6.2.4]
* CMC5_044400: ATPase AAA [K03657; EC 5.6.2.4]
* CMC5_009530: DNA helicase [K03657; EC 5.6.2.4]
* polA (CMC5_003550): DNA polymerase I [K02335; EC 2.7.7.7]
* CMC5_039580: DNA ligase [K01972; EC 6.5.1.2]
